Glycine biosynthesis in Streptomyces yokosukanensis

Class: Amino-acid biosynthesis. Proteins placed by automatic annotation (unreviewed entries).

Sub-pathway: glycine from L-serine
Step 1 of 1: glycine hydroxymethyltransferase (EC 2.1.2.1). Genes: glyA (AQI95_29425, A0A101NYR6), glyA (AQI95_27330, A0A117Q1D9), glyA (AQI95_08390, A0A117Q4A0)
  (6R)-5,10-methylene-5,6,7,8-tetrahydrofolate + glycine + H2O = (6S)-5,6,7,8-tetrahydrofolate + L-serine [RHEA:15481]
